MapMan bin: Chromatin organisation > post-translational histone modification > histone lysine methylation > histone methylation reader activities
Species: Avicennia marina
Database: MapMan bin assignment (PLAZA 5.0)
Identifier: 12.3.3.9
Parent bin: Chromatin organisation > post-translational histone modification > histone lysine methylation
Child terms with annotated genes: Chromatin organisation > post-translational histone modification > histone lysine methylation > histone methylation reader activities > histone H3K9 methylation reader (AGDP1) (1); Chromatin organisation > post-translational histone modification > histone lysine methylation > histone methylation reader activities > histone H3K36 methylation reader (EML) (5)

Chromatin organisation > post-translational histone modification > histone lysine methylation > histone methylation reader activities > histone H3K9 methylation reader (AGDP1) (1):
MSTRG.27927

Chromatin organisation > post-translational histone modification > histone lysine methylation > histone methylation reader activities > histone H3K36 methylation reader (EML) (5):
MSTRG.17062, MSTRG.5001, MSTRG.26089, MSTRG.20613, MSTRG.10838
